Heme biosynthesis in Alloalcanivorax dieselolei B5

Genome GCF_000300005.1 (Gammaproteobacteria); 12 of 14 orthologous groups present.

- GlnS, Glutamyl-tRNA synthetase (COG0008; EC 6.1.1.17): B5T_RS11800 (WP_014994733.1, 560 aa), B5T_RS12130 (WP_014994798.1, 496 aa), B5T_RS19040 (WP_014996151.1, 297 aa)
  tRNA(Glu) + L-glutamate + ATP = L-glutamyl-tRNA(Glu) + AMP + diphosphate
- HemA, Glutamyl-tRNA reductase (COG0373; EC 1.2.1.70): B5T_RS17905 (WP_014995952.1, 421 aa)
  (S)-4-amino-5-oxopentanoate + tRNA(Glu) + NADP(+) = L-glutamyl-tRNA(Glu) + NADPH + H(+)
- HemL, Glutamate-1-semialdehyde aminotransferase (COG0001; EC 5.4.3.8): B5T_RS18985 (WP_014996141.1, 429 aa)
  (S)-4-amino-5-oxopentanoate = 5-aminolevulinate
- HemB, Delta-aminolevulinic acid dehydratase (porphobilinogen synthase) (COG0113; EC 4.2.1.24): B5T_RS20050 (WP_014996351.1, 337 aa)
  2 5-aminolevulinate = porphobilinogen + 2 H2O + H(+)
- HemC, Porphobilinogen deaminase (COG0181; EC 2.5.1.61): B5T_RS19900 (WP_014996320.1, 309 aa)
  4 porphobilinogen + H2O = hydroxymethylbilane + 4 NH4(+)
- HemD, Uroporphyrinogen-III synthase (COG1587; EC 4.2.1.75): B5T_RS19895 (WP_041717151.1, 235 aa)
  hydroxymethylbilane = uroporphyrinogen III + H2O
- HemE, Uroporphyrinogen-III decarboxylase (COG0407; EC 4.1.1.37): B5T_RS19680 (WP_014996276.1, 357 aa)
  uroporphyrinogen III + 4 H(+) = coproporphyrinogen III + 4 CO2
- HemF, Coproporphyrinogen III oxidase, oxygen-dependent (COG0408; EC 1.3.3.3): B5T_RS00605 (WP_014992491.1, 302 aa)
  coproporphyrinogen III + O2 + 2 H(+) = protoporphyrinogen IX + 2 CO2 + 2 H2O
- HemN, Coproporphyrinogen III oxidase, SAM-dependent (COG0635; EC 1.3.98.3): B5T_RS01090 (WP_014992588.1, 385 aa), B5T_RS11225 (WP_014994621.1, 457 aa)
  coproporphyrinogen III + 2 S-adenosyl-L-methionine = protoporphyrinogen IX + 2 5'-deoxyadenosine + 2 L-methionine + 2 CO2
- HemJ, Protoporphyrinogen oxidase HemJ (COG1981; EC 1.3.99.-): B5T_RS18970 (WP_014996138.1, 141 aa)
- HemH, Protoheme ferro-lyase (ferrochelatase) (COG0276; EC 4.99.1.1): B5T_RS03545 (WP_014993089.1, 361 aa)
- CysG2, Siroheme synthase (precorrin-2 oxidase/ferrochelatase domain) (COG1648; EC 1.3.1.76): B5T_RS09815 (WP_014994344.1, 470 aa)
  precorrin-2 + NAD(+) = sirohydrochlorin + NADH + 2 H(+)
Not found in this genome: FldA (COG0716), HemY (COG1232)
